L-leucine biosynthesis in Hymenobacter qilianensis

Class: Amino-acid biosynthesis. Proteins placed by automatic annotation (unreviewed entries).

Sub-pathway: L-leucine from 3-methyl-2-oxobutanoate
Step 2 of 4: 3-isopropylmalate dehydratase (EC 4.2.1.33). Genes: leuD (H9L05_15195, A0A7H0GSV6)
  (2R,3S)-3-isopropylmalate = (2S)-2-isopropylmalate [RHEA:32287]
